Isoleucine, leucine, valine biosynthesis in Gemella haemolysans NCTC10459

Genome GCF_900638055.1 (Bacilli); 2 of 11 orthologous groups present.

- IlvE, Branched-chain amino acid aminotransferase (COG0115; EC 2.6.1.42): EL214_RS03500 (WP_003144795.1, 361 aa)
  L-leucine + 2-oxoglutarate = 4-methyl-2-oxopentanoate + L-glutamate
- AspB, Alanine aminotransferase (COG0436; EC 2.6.1.2): EL214_RS03505 (WP_003144751.1, 392 aa), EL214_RS04080 (WP_003145669.1, 413 aa), EL214_RS05935 (WP_126512656.1, 393 aa)
  L-alanine + 2-oxoglutarate = pyruvate + L-glutamate
Not found in this genome: IlvA (COG1171), IlvB (COG0028), IlvH (COG0440), IlvC (COG0059), IlvD (COG0129), LeuA (COG0119), LeuC (COG0065), LeuD (COG0066), TyrB (COG1448)
